Organism: Tachuris rubrigastra. Proteins placed by automatic annotation (unreviewed entries).

Other members. Genes: Dhfr (TACRUB_R01437, A0A7K4WW43)

Pathway: tetrahydrofolate biosynthesis (cofactor biosynthesis) in Tachuris rubrigastra.
